# Homologous recombination - Poseidonibacter parvus
KEGG pathway alp03440
Organism: Poseidonibacter parvus (Prokaryotes > Bacteria > Campylobacterota > Poseidonibacter)
Genes are placed on KEGG's reference pathway by orthology. The organism may not use every step.
Class: Genetic Information Processing > Replication and repair

Genes
LPB137_13600: single-stranded-DNA-specific exonuclease RecJ [K07462; EC 3.1.-.-]
LPB137_12460: single-stranded DNA-binding protein [K03111]
LPB137_06970: recombination protein RecR [K06187]
LPB137_13290: recombinase RecA [K03553]
LPB137_04480: Holliday junction branch migration protein RuvA [K03550]
LPB137_11085: Holliday junction branch migration DNA helicase RuvB [K03551; EC 5.6.2.4]
LPB137_13990: crossover junction endodeoxyribonuclease RuvC [K01159; EC 3.1.21.10]
LPB137_02050: recombinase RecB [K03582; EC 3.1.11.5]
LPB137_08700: exodeoxyribonuclease V subunit alpha [K03581; EC 3.1.11.5]
LPB137_13630: DNA polymerase III subunit alpha [K02337; EC 2.7.7.7]
LPB137_00010: DNA polymerase III subunit beta [K02338; EC 2.7.7.7]
LPB137_12250: DNA polymerase III subunit gamma/tau [K02343; EC 2.7.7.7]
LPB137_12470: DNA polymerase III subunit delta [K02340; EC 2.7.7.7]
LPB137_07400: DNA polymerase III subunit delta' [K02341; EC 2.7.7.7]
LPB137_08545: DNA polymerase III subunit epsilon [K02342; EC 2.7.7.7]
LPB137_09570: DNA polymerase III subunit epsilon [K02342; EC 2.7.7.7]
LPB137_03285: DNA polymerase III subunit epsilon [K02342; EC 2.7.7.7]
LPB137_03315: DNA polymerase III subunit epsilon [K02342; EC 2.7.7.7]
LPB137_06350: primosomal protein N' [K04066; EC 5.6.2.4]
